Organism: Glycine max
Source: PlantRegMap
Method: promoter scan with the factor's binding motif, no further support

Genes with the motif in their promoter (900):
Glyma.01G000400, Glyma.01G006400, Glyma.01G013300, Glyma.01G013700, Glyma.01G017500, Glyma.01G018400, Glyma.01G022300, Glyma.01G027700, Glyma.01G029100, Glyma.01G037000, Glyma.01G037100, Glyma.01G042900, Glyma.01G051400, Glyma.01G067000, Glyma.01G072900, Glyma.01G076500, Glyma.01G081400, Glyma.01G087200, Glyma.01G090100, Glyma.01G108900, Glyma.01G119100, Glyma.01G121600, Glyma.01G132700, Glyma.01G133400, Glyma.01G134800,
Glyma.01G136000, Glyma.01G140800, Glyma.01G156900, Glyma.01G165000, Glyma.01G169600, Glyma.01G182100, Glyma.01G187800, Glyma.01G187900, Glyma.01G191500, Glyma.01G192000, Glyma.01G195800, Glyma.01G200300, Glyma.01G205400, Glyma.01G208900, Glyma.01G210600, Glyma.01G211800, Glyma.01G215900, Glyma.01G219900, Glyma.01G223700, Glyma.01G238800, Glyma.02G013200, Glyma.02G015900, Glyma.02G017500, Glyma.02G020600, Glyma.02G022100,
Glyma.02G026500, Glyma.02G028900, Glyma.02G029600, Glyma.02G032800, Glyma.02G040300, Glyma.02G043700, Glyma.02G044100, Glyma.02G051800, Glyma.02G058800, Glyma.02G060800, Glyma.02G062700, Glyma.02G080400, Glyma.02G082300, Glyma.02G084100, Glyma.02G103400, Glyma.02G116700, Glyma.02G129400, Glyma.02G130200, Glyma.02G132700, Glyma.02G132900, Glyma.02G133700, Glyma.02G135400, Glyma.02G137200, Glyma.02G156000, Glyma.02G160300,
Glyma.02G164000, Glyma.02G168200, Glyma.02G170100, Glyma.02G180400, Glyma.02G191700, Glyma.02G191800, Glyma.02G194800, Glyma.02G202400, Glyma.02G206000, Glyma.02G230000, Glyma.02G230600, Glyma.02G239800, Glyma.02G241400, Glyma.02G250600, Glyma.02G252500, Glyma.02G269300, Glyma.02G272900, Glyma.02G273100, Glyma.02G296400, Glyma.02G303000, Glyma.03G013900, Glyma.03G019600, Glyma.03G024400, Glyma.03G025700, Glyma.03G045100,
Glyma.03G054800, Glyma.03G057500, Glyma.03G057800, Glyma.03G058800, Glyma.03G060500, Glyma.03G068000, Glyma.03G087200, Glyma.03G088100, Glyma.03G090700, Glyma.03G098300, Glyma.03G099700, Glyma.03G119100, Glyma.03G123200, Glyma.03G127900, Glyma.03G149700, Glyma.03G149800, Glyma.03G159700, Glyma.03G163800, Glyma.03G171900, Glyma.03G186000, Glyma.03G191000, Glyma.03G201800, Glyma.03G223000, Glyma.03G230500, Glyma.03G237500,
Glyma.03G244200, Glyma.03G252300, Glyma.03G258200, Glyma.04G005000, Glyma.04G005400, Glyma.04G008500, Glyma.04G014100, Glyma.04G015400, Glyma.04G031900, Glyma.04G036000, Glyma.04G039100, Glyma.04G041500, Glyma.04G046100, Glyma.04G059400, Glyma.04G064800, Glyma.04G075300, Glyma.04G080100, Glyma.04G081100, Glyma.04G098200, Glyma.04G103400, Glyma.04G107400, Glyma.04G108300, Glyma.04G109500, Glyma.04G112700, Glyma.04G115000,
Glyma.04G126900, Glyma.04G129500, Glyma.04G134800, Glyma.04G142500, Glyma.04G145700, Glyma.04G155000, Glyma.04G156800, Glyma.04G158600, Glyma.04G170300, Glyma.04G193300, Glyma.04G195400, Glyma.04G201800, Glyma.04G203400, Glyma.04G212900, Glyma.04G218500, Glyma.04G220400, Glyma.04G221900, Glyma.04G228300, Glyma.04G231300, Glyma.04G234600, Glyma.04G253100, Glyma.05G004700, Glyma.05G011500, Glyma.05G028000, Glyma.05G033900,
Glyma.05G034200, Glyma.05G046400, Glyma.05G048500, Glyma.05G049900, Glyma.05G051800, Glyma.05G059200, Glyma.05G061200, Glyma.05G065300, Glyma.05G069000, Glyma.05G072600, Glyma.05G073300, Glyma.05G076100, Glyma.05G082700, Glyma.05G086300, Glyma.05G088600, Glyma.05G097500, Glyma.05G102000, Glyma.05G113300, Glyma.05G114300, Glyma.05G122500, Glyma.05G127900, Glyma.05G142100, Glyma.05G142200, Glyma.05G144300, Glyma.05G149400,
Glyma.05G162800, Glyma.05G166000, Glyma.05G171300, Glyma.05G173400, Glyma.05G176200, Glyma.05G181700, Glyma.05G183800, Glyma.05G193000, Glyma.05G193500, Glyma.05G196000, Glyma.05G198600, Glyma.05G201200, Glyma.05G230100, Glyma.05G232000, Glyma.05G234900, Glyma.05G235600, Glyma.05G240300, Glyma.06G000100, Glyma.06G000900, Glyma.06G002000, Glyma.06G004700, Glyma.06G005000, Glyma.06G014100, Glyma.06G022400, Glyma.06G026400,
Glyma.06G040500, Glyma.06G041300, Glyma.06G054300, Glyma.06G054600, Glyma.06G057600, Glyma.06G057800, Glyma.06G065900, Glyma.06G071400, Glyma.06G073100, Glyma.06G081000, Glyma.06G081400, Glyma.06G082800, Glyma.06G094300, Glyma.06G101100, Glyma.06G108800, Glyma.06G109300, Glyma.06G115600, Glyma.06G118900, Glyma.06G119300, Glyma.06G120600, Glyma.06G126100, Glyma.06G133900, Glyma.06G135700, Glyma.06G136600, Glyma.06G138800,
Glyma.06G162000, Glyma.06G162100, Glyma.06G171500, Glyma.06G186000, Glyma.06G189800, Glyma.06G204800, Glyma.06G205300, Glyma.06G209400, Glyma.06G217200, Glyma.06G219400, Glyma.06G228800, Glyma.06G230800, Glyma.06G246200, Glyma.06G257400, Glyma.06G260700, Glyma.06G275600, Glyma.06G288000, Glyma.06G311500, Glyma.06G320500, Glyma.07G019600, Glyma.07G020900, Glyma.07G027600, Glyma.07G028500, Glyma.07G039700, Glyma.07G041100,
Glyma.07G047600, Glyma.07G048500, Glyma.07G058400, Glyma.07G068600, Glyma.07G113400, Glyma.07G123300, Glyma.07G123500, Glyma.07G133300, Glyma.07G141700, Glyma.07G153500, Glyma.07G165600, Glyma.07G179600, Glyma.07G189000, Glyma.07G190900, Glyma.07G195000, Glyma.07G203800, Glyma.07G208200, Glyma.07G208800, Glyma.07G209500, Glyma.07G213600, Glyma.07G218100, Glyma.07G220900, Glyma.07G222700, Glyma.07G227300, Glyma.07G231600,
Glyma.07G236200, Glyma.07G237900, Glyma.07G268000, Glyma.08G015600, Glyma.08G019700, Glyma.08G025200, Glyma.08G027200, Glyma.08G042400, Glyma.08G042700, Glyma.08G043500, Glyma.08G045100, Glyma.08G056300, Glyma.08G056900, Glyma.08G074200, Glyma.08G077000, Glyma.08G077300, Glyma.08G078900, Glyma.08G084600, Glyma.08G088800, Glyma.08G100200, Glyma.08G103700, Glyma.08G106800, Glyma.08G133700, Glyma.08G141500, Glyma.08G150300,
Glyma.08G151800, Glyma.08G161800, Glyma.08G164700, Glyma.08G184200, Glyma.08G186200, Glyma.08G188900, Glyma.08G199100, Glyma.08G199200, Glyma.08G216400, Glyma.08G223100, Glyma.08G233700, Glyma.08G240900, Glyma.08G249600, Glyma.08G252000, Glyma.08G252600, Glyma.08G257400, Glyma.08G267700, Glyma.08G270100, Glyma.08G275400, Glyma.08G276000, Glyma.08G277200, Glyma.08G283200, Glyma.08G284100, Glyma.08G284800, Glyma.08G289800,
Glyma.08G291400, Glyma.08G293700, Glyma.08G297800, Glyma.08G299000, Glyma.08G299200, Glyma.08G315700, Glyma.08G321800, Glyma.08G323100, Glyma.08G329300, Glyma.08G330900, Glyma.08G334700, Glyma.08G337100, Glyma.08G343600, Glyma.08G351300, Glyma.09G001000, Glyma.09G003900, Glyma.09G005200, Glyma.09G008100, Glyma.09G019800, Glyma.09G021000, Glyma.09G029200, Glyma.09G039000, Glyma.09G064700, Glyma.09G079300, Glyma.09G097700,
Glyma.09G099500, Glyma.09G103200, Glyma.09G104100, Glyma.09G105000, Glyma.09G105500, Glyma.09G107300, Glyma.09G137800, Glyma.09G142800, Glyma.09G144900, Glyma.09G151300, Glyma.09G154100, Glyma.09G161400, Glyma.09G163800, Glyma.09G167300, Glyma.09G183100, Glyma.09G186100, Glyma.09G189400, Glyma.09G193200, Glyma.09G211400, Glyma.09G228600, Glyma.09G238600, Glyma.09G238900, Glyma.09G244200, Glyma.09G245000, Glyma.09G245200,
Glyma.09G246000, Glyma.09G249100, Glyma.09G258900, Glyma.09G274200, Glyma.09G275700, Glyma.09G283700, Glyma.09G284900, Glyma.09G286300, Glyma.10G014200, Glyma.10G016400, Glyma.10G027600, Glyma.10G028800, Glyma.10G033500, Glyma.10G037300, Glyma.10G041600, Glyma.10G046500, Glyma.10G062500, Glyma.10G079100, Glyma.10G082900, Glyma.10G084000, Glyma.10G086700, Glyma.10G090000, Glyma.10G090200, Glyma.10G091300, Glyma.10G095400,
Glyma.10G104400, Glyma.10G107100, Glyma.10G108800, Glyma.10G114200, Glyma.10G117900, Glyma.10G145600, Glyma.10G156300, Glyma.10G158500, Glyma.10G161600, Glyma.10G167300, Glyma.10G168800, Glyma.10G170000, Glyma.10G174600, Glyma.10G178500, Glyma.10G185400, Glyma.10G187000, Glyma.10G188000, Glyma.10G196900, Glyma.10G197800, Glyma.10G205200, Glyma.10G213700, Glyma.10G214400, Glyma.10G214900, Glyma.10G218300, Glyma.10G222500,
Glyma.10G223800, Glyma.10G228700, Glyma.10G237200, Glyma.10G242100, Glyma.10G246600, Glyma.10G247000, Glyma.10G267400, Glyma.10G268300, Glyma.10G273500, Glyma.10G280800, Glyma.10G283500, Glyma.10G284900, Glyma.11G001200, Glyma.11G004800, Glyma.11G010800, Glyma.11G011100, Glyma.11G028500, Glyma.11G040600, Glyma.11G042400, Glyma.11G042800, Glyma.11G045200, Glyma.11G045900, Glyma.11G052000, Glyma.11G052700, Glyma.11G060900,
Glyma.11G065600, Glyma.11G070500, Glyma.11G073200, Glyma.11G085600, Glyma.11G095500, Glyma.11G101500, Glyma.11G105900, Glyma.11G107600, Glyma.11G110800, Glyma.11G126400, Glyma.11G128100, Glyma.11G133400, Glyma.11G139000, Glyma.11G144200, Glyma.11G146800, Glyma.11G148100, Glyma.11G153500, Glyma.11G154000, Glyma.11G158100, Glyma.11G160900, Glyma.11G163200, Glyma.11G165900, Glyma.11G175000, Glyma.11G176400, Glyma.11G180800,
Glyma.11G190100, Glyma.11G215000, Glyma.11G215400, Glyma.11G225100, Glyma.11G227300, Glyma.11G233200, Glyma.11G234400, Glyma.11G241800, Glyma.11G254900, Glyma.12G004100, Glyma.12G008500, Glyma.12G015500, Glyma.12G025900, Glyma.12G036500, Glyma.12G038300, Glyma.12G044900, Glyma.12G047300, Glyma.12G048300, Glyma.12G068400, Glyma.12G072700, Glyma.12G079600, Glyma.12G084200, Glyma.12G093900, Glyma.12G095700, Glyma.12G099000,
Glyma.12G099800, Glyma.12G117100, Glyma.12G123400, Glyma.12G129700, Glyma.12G129800, Glyma.12G135500, Glyma.12G136200, Glyma.12G139700, Glyma.12G150600, Glyma.12G152900, Glyma.12G156900, Glyma.12G162700, Glyma.12G167900, Glyma.12G179000, Glyma.12G188700, Glyma.12G189700, Glyma.12G197400, Glyma.12G198700, Glyma.12G206100, Glyma.12G215500, Glyma.12G217700, Glyma.12G219000, Glyma.12G221500, Glyma.12G228900, Glyma.12G231400,
Glyma.12G235800, Glyma.12G236000, Glyma.12G236600, Glyma.12G240700, Glyma.13G018100, Glyma.13G027900, Glyma.13G038700, Glyma.13G045500, Glyma.13G046300, Glyma.13G046500, Glyma.13G056900, Glyma.13G066200, Glyma.13G071900, Glyma.13G095900, Glyma.13G102300, Glyma.13G105600, Glyma.13G123700, Glyma.13G135000, Glyma.13G135100, Glyma.13G138300, Glyma.13G143800, Glyma.13G148300, Glyma.13G154200, Glyma.13G158700, Glyma.13G159900,
Glyma.13G160200, Glyma.13G171200, Glyma.13G174100, Glyma.13G180100, Glyma.13G192700, Glyma.13G193900, Glyma.13G201300, Glyma.13G206300, Glyma.13G210000, Glyma.13G210300, Glyma.13G217300, Glyma.13G238500, Glyma.13G266100, Glyma.13G266600, Glyma.13G269900, Glyma.13G278200, Glyma.13G282800, Glyma.13G286000, Glyma.13G299600, Glyma.13G303500, Glyma.13G305900, Glyma.13G318900, Glyma.13G334200, Glyma.13G345800, Glyma.13G371900,
Glyma.14G010900, Glyma.14G013400, Glyma.14G034600, Glyma.14G038200, Glyma.14G047300, Glyma.14G058600, Glyma.14G067800, Glyma.14G083300, Glyma.14G092800, Glyma.14G093400, Glyma.14G100200, Glyma.14G101700, Glyma.14G109700, Glyma.14G125600, Glyma.14G129400, Glyma.14G162700, Glyma.14G164200, Glyma.14G171100, Glyma.14G182800, Glyma.14G197700, Glyma.14G198000, Glyma.14G203200, Glyma.14G209000, Glyma.14G211100, Glyma.14G217000,
Glyma.14G219600, Glyma.14G220100, Glyma.14G222500, Glyma.15G001700, Glyma.15G002200, Glyma.15G003100, Glyma.15G008600, Glyma.15G033200, Glyma.15G033700, Glyma.15G034100, Glyma.15G034400, Glyma.15G037300, Glyma.15G054500, Glyma.15G058600, Glyma.15G060300, Glyma.15G074800, Glyma.15G076400, Glyma.15G082800, Glyma.15G083700, Glyma.15G087900, Glyma.15G090200, Glyma.15G105100, Glyma.15G111000, Glyma.15G123800, Glyma.15G126700,
Glyma.15G130400, Glyma.15G130800, Glyma.15G132100, Glyma.15G135900, Glyma.15G139900, Glyma.15G143000, Glyma.15G145400, Glyma.15G150400, Glyma.15G158300, Glyma.15G183000, Glyma.15G185800, Glyma.15G201200, Glyma.15G203800, Glyma.15G211900, Glyma.15G223000, Glyma.15G226000, Glyma.15G234700, Glyma.15G241700, Glyma.15G254600, Glyma.15G265800, Glyma.15G272300, Glyma.15G272500, Glyma.16G003000, Glyma.16G005400, Glyma.16G014100,
Glyma.16G018000, Glyma.16G025200, Glyma.16G028700, Glyma.16G045900, Glyma.16G050800, Glyma.16G051400, Glyma.16G053400, Glyma.16G060600, Glyma.16G062500, Glyma.16G063300, Glyma.16G073500, Glyma.16G089300, Glyma.16G097000, Glyma.16G106100, Glyma.16G112300, Glyma.16G114300, Glyma.16G120100, Glyma.16G132100, Glyma.16G133100, Glyma.16G141300, Glyma.16G143300, Glyma.16G150900, Glyma.16G159100, Glyma.16G171900, Glyma.16G174800,
Glyma.16G178400, Glyma.16G180400, Glyma.16G181800, Glyma.16G192100, Glyma.16G196800, Glyma.16G197500, Glyma.16G199000, Glyma.16G204700, Glyma.16G208600, Glyma.16G211600, Glyma.16G217800, Glyma.16G218700, Glyma.16G220000, Glyma.16G221000, Glyma.17G001400, Glyma.17G006900, Glyma.17G008100, Glyma.17G014300, Glyma.17G016600, Glyma.17G018300, Glyma.17G038100, Glyma.17G049000, Glyma.17G079300, Glyma.17G082000, Glyma.17G083400,
Glyma.17G087300, Glyma.17G087400, Glyma.17G106400, Glyma.17G108000, Glyma.17G112600, Glyma.17G125000, Glyma.17G135400, Glyma.17G138100, Glyma.17G141500, Glyma.17G143700, Glyma.17G151800, Glyma.17G157100, Glyma.17G174500, Glyma.17G176300, Glyma.17G179900, Glyma.17G180500, Glyma.17G182200, Glyma.17G188700, Glyma.17G196400, Glyma.17G201900, Glyma.17G202700, Glyma.17G204000, Glyma.17G207900, Glyma.17G209300, Glyma.17G212000,
Glyma.17G221300, Glyma.17G224700, Glyma.17G226800, Glyma.17G232100, Glyma.17G232800, Glyma.17G238200, Glyma.17G247100, Glyma.17G257000, Glyma.18G003600, Glyma.18G006200, Glyma.18G009700, Glyma.18G028800, Glyma.18G029900, Glyma.18G030200, Glyma.18G037100, Glyma.18G040100, Glyma.18G040300, Glyma.18G050700, Glyma.18G051200, Glyma.18G056500, Glyma.18G057100, Glyma.18G057700, Glyma.18G072700, Glyma.18G076100, Glyma.18G085400,
Glyma.18G088800, Glyma.18G099100, Glyma.18G113800, Glyma.18G118000, Glyma.18G121800, Glyma.18G156000, Glyma.18G162200, Glyma.18G175200, Glyma.18G180200, Glyma.18G192800, Glyma.18G193000, Glyma.18G205200, Glyma.18G206900, Glyma.18G209100, Glyma.18G213400, Glyma.18G223900, Glyma.18G239800, Glyma.18G258300, Glyma.18G271700, Glyma.18G274400, Glyma.18G285800, Glyma.18G288900, Glyma.18G298400, Glyma.19G004900, Glyma.19G005000,
Glyma.19G011100, Glyma.19G018200, Glyma.19G036800, Glyma.19G046400, Glyma.19G063200, Glyma.19G072600, Glyma.19G082800, Glyma.19G083700, Glyma.19G084600, Glyma.19G086300, Glyma.19G088600, Glyma.19G088800, Glyma.19G088900, Glyma.19G093400, Glyma.19G095200, Glyma.19G096800, Glyma.19G099600, Glyma.19G099900, Glyma.19G102600, Glyma.19G103700, Glyma.19G107200, Glyma.19G107600, Glyma.19G107700, Glyma.19G130000, Glyma.19G135300,
Glyma.19G138600, Glyma.19G141900, Glyma.19G148600, Glyma.19G172300, Glyma.19G172800, Glyma.19G177900, Glyma.19G178500, Glyma.19G184100, Glyma.19G185700, Glyma.19G186900, Glyma.19G188300, Glyma.19G191600, Glyma.19G201700, Glyma.19G203600, Glyma.19G203800, Glyma.19G205200, Glyma.19G210600, Glyma.19G218900, Glyma.19G220700, Glyma.19G231500, Glyma.19G237700, Glyma.19G239600, Glyma.19G240300, Glyma.19G256100, Glyma.19G259200,
Glyma.19G261000, Glyma.20G002200, Glyma.20G009100, Glyma.20G019400, Glyma.20G021600, Glyma.20G027600, Glyma.20G055500, Glyma.20G058400, Glyma.20G059200, Glyma.20G060500, Glyma.20G067200, Glyma.20G074600, Glyma.20G079000, Glyma.20G083100, Glyma.20G095200, Glyma.20G105200, Glyma.20G110600, Glyma.20G120300, Glyma.20G122300, Glyma.20G123400, Glyma.20G124300, Glyma.20G132200, Glyma.20G137800, Glyma.20G148800, Glyma.20G151200,
Glyma.20G152000, Glyma.20G154500, Glyma.20G162500, Glyma.20G165500, Glyma.20G189000, Glyma.20G200800, Glyma.20G203500, Glyma.20G204600, Glyma.20G206300, Glyma.20G212600, Glyma.20G217700, Glyma.20G218100, Glyma.20G223300, Glyma.20G230900, Glyma.20G235200, Glyma.20G239500, Glyma.20G242200, Glyma.20G248700, Glyma.U009700, Glyma.U019500, Glyma.U025400, Glyma.U030900, Glyma.U039900, Glyma.U041600, Glyma.U042300

Regulon: Glyma.12G210900 targets
